MapMan bin: Protein modification > lipidation > Cys-linked prenylation
Species: Beta vulgaris
Database: MapMan bin assignment (PLAZA 5.0)
Identifier: 18.3.2
Parent bin: Protein modification > lipidation
Child terms with annotated genes: Protein modification > lipidation > Cys-linked prenylation > type-I protein prenyltransferase heterodimer (3); Protein modification > lipidation > Cys-linked prenylation > farnesyl-L-cysteine lyase (FLCY) (1)

Protein modification > lipidation > Cys-linked prenylation > type-I protein prenyltransferase heterodimer (3):
EL10Ac2g02398, EL10Ac2g03391, EL10Ac3g05921

Protein modification > lipidation > Cys-linked prenylation > farnesyl-L-cysteine lyase (FLCY) (1):
EL10Ac4g09623
